Sulfate activation for sulfonation

Organism: Cajanus cajan
Source: Plant Reactome R-CCA-1119529; GO: 3'-phosphoadenosine 5'-phosphosulfate biosynthetic process (GO:0050428)

Inferred computationally, by protein orthology, from the curated rice pathway; names of forms and residue numbers follow that pathway's proteins.

Parent pathway: Inorganic nutrients metabolism

Steps:

Step 1: sulfate+ATP->diphosphate+adenosine 5'-phosphosulfate
Inputs: ATP + SO4(2-)
Outputs: APS + diphosphate
Takes place in: plastid stroma
Enzyme or catalyst: sulfate adenylyltransferase, sulfate adenylyltransferase (ATP) activity (EC 2.7.7.4)
Where:
  SO4(2-) = sulfate
  APS = 5'-adenylyl sulfate(2-)
  sulfate adenylyltransferase = any of C.cajan_07462, C.cajan_28711

Genes (2): C.cajan_07462, C.cajan_28711